Organism: Suttonella ornithocola. Proteins placed by automatic annotation (unreviewed entries).

Sub-pathway: prephenate from chorismate
Step 1 of 1: chorismate mutase (EC 5.4.99.5); prephenate dehydratase (EC 4.2.1.51). Genes: pheA (NCTC13337_00930, A0A380MRI1)
  chorismate = prephenate [RHEA:13897]
  prephenate + H(+) = 3-phenylpyruvate + CO2 + H2O [RHEA:21648]

Pathway: prephenate biosynthesis (metabolic intermediate biosynthesis) in Suttonella ornithocola.
